L-valine biosynthesis in Pseudomonas kribbensis

Class: Amino-acid biosynthesis. Proteins placed by automatic annotation (unreviewed entries).

Sub-pathway: L-valine from pyruvate
Step 1 of 4: acetolactate synthase (EC 2.2.1.6). Genes: DLD99_24355 (A0A345RW08), DLD99_24360 (A0A345RZ04)
  2 pyruvate + H(+) = (2S)-2-acetolactate + CO2 [RHEA:25249]
Step 2 of 4: ketol-acid reductoisomerase (NADP(+)) (EC 1.1.1.86); ketol-acid reductoisomerase [NAD(P)(+)] (EC 1.1.1.383). Genes: ilvC (DLD99_24350, A0A345RW07)
  (2R)-2,3-dihydroxy-3-methylbutanoate + NADP(+) = (2S)-2-acetolactate + NADPH + H(+) [RHEA:22068]
  (2R,3R)-2,3-dihydroxy-3-methylpentanoate + NADP(+) = (S)-2-ethyl-2-hydroxy-3-oxobutanoate + NADPH + H(+) [RHEA:13493]
Step 3 of 4: dihydroxy-acid dehydratase (EC 4.2.1.9). Genes: ilvD (DLD99_27280, A0A345RXK9)
  (2R)-2,3-dihydroxy-3-methylbutanoate = 3-methyl-2-oxobutanoate + H2O [RHEA:24809]
  (2R,3R)-2,3-dihydroxy-3-methylpentanoate = (S)-3-methyl-2-oxopentanoate + H2O [RHEA:27694]
Step 4 of 4: branched-chain-amino-acid transaminase (EC 2.6.1.42). Genes: DLD99_17450 (A0A345RSB7)
  L-isoleucine + 2-oxoglutarate = (S)-3-methyl-2-oxopentanoate + L-glutamate [RHEA:24801]
  L-valine + 2-oxoglutarate = 3-methyl-2-oxobutanoate + L-glutamate [RHEA:24813]
  L-leucine + 2-oxoglutarate = 4-methyl-2-oxopentanoate + L-glutamate [RHEA:18321]
